Carbohydrate-active enzymes of one genome, by CAZy family (locus or protein name [GenBank protein]).
Glycoside Hydrolases (GH) in 47 proteins; GlycosylTransferases (GT) in 42 proteins; Carbohydrate Esterases (CE) in 6 proteins; Carbohydrate-Binding Modules (CBM) in 10 proteins

GH1 (3): FYA16_05025 [QEJ00617.1]; FYA16_04085 [QEJ00448.1]; FYA16_22610 [QEJ03766.1]
GH2 (3): FYA16_17540 [QEJ02876.1]; FYA16_10565 (UidA) [QEJ01618.1]; FYA16_03235 (EbgA) [QEJ00290.1]
GH3 (2): FYA16_07910 (BglX) [QEJ01146.1]; FYA16_13295 (NagZ) [QEJ02103.1]
GH4 (2): FYA16_09965 [QEJ01506.1]; FYA16_20610 (MelA) [QEJ03411.1]
GH8 (1): FYA16_00930 (BcsZ) [QEI99857.1]
GH13 (4): FYA16_12185 [QEJ01906.1]; FYA16_08970 (AmyA) [QEJ01323.1]; FYA16_00705 (MalS) [QEI99816.1]; FYA16_20000 (TreC) [QEJ03296.1]
GH23 (4): FYA16_05785 (MltF) [QEJ00746.1]; FYA16_12840 (EmtA) [QEJ02017.1]; FYA16_19200 (SltY) [QEJ03159.1]; FYA16_03780 (MltC) [QEJ03801.1]
GH23+CBM50+CBM50 (1): FYA16_18095 (MltD) [QEJ02959.1]
GH24 (2): FYA16_16465 [QEJ02679.1]; FYA16_10900 [QEJ01677.1]
GH25 (1): FYA16_08060 [QEJ01174.1]
GH31 (2): FYA16_21830 (YihQ) [QEJ03632.1]; FYA16_00250 (YicI) [QEI99731.1]
GH37 (2): FYA16_12820 [QEJ02013.1]; FYA16_00990 (TreF) [QEI99869.1]
GH38 (1): FYA16_15570 (MngB) [QEJ02521.1]
GH43+CBM91 (1): FYA16_17735 [QEJ02900.1]
GH63 (1): FYA16_03215 [QEJ00286.1]
GH65 (1): FYA16_12150 (YcjT) [QEJ01899.1]
GH73 (1): FYA16_13420 (FlgJ) [QEJ02127.1]
GH77 (1): FYA16_01515 (MalQ) [QEI99968.1]
GH102 (1): FYA16_04530 (MltA) [QEJ00524.1]
GH103 (1): FYA16_05100 (MltB) [QEJ00632.1]
GH104 (1): FYA16_15160 [QEJ02452.1]
GH186 (2): FYA16_13580 (MdoG) [QEJ03887.1]; FYA16_11590 [QEJ01800.1]
GHnc (4): FYA16_04310 [QEJ00486.1]; FYA16_00710 [QEI99817.1]; FYA16_23735 [QEJ04130.1]; FYA16_13345 (YceG) [QEJ02113.1]
GT2 (8): FYA16_08285 (WcaA) [QEJ01212.1]; FYA16_08305 (WcaE) [QEJ01216.1]; FYA16_00455 (WaaH) [QEI99770.1]; FYA16_13715 (PgaC) [QEJ02178.1]; FYA16_00920 (BcsA) [QEI99855.1]; FYA16_07300 (ArnC) [QEJ01032.1]; FYA16_17450 [QEJ02860.1]; FYA16_13575 (MdoH) [QEJ02157.1]
GT4 (5): FYA16_00390 (WaaB) [QEI99757.1]; FYA16_00375 (RfaG) [QEI99754.1]; FYA16_08420 [QEJ01236.1]; FYA16_08360 (WcaL) [QEJ01226.1]; FYA16_08330 (WcaI) [QEJ01220.1]
GT5 (1): FYA16_01455 (GlgA) [QEI99957.1]
GT8 (2): FYA16_00400 (RfaJ) [QEI99759.1]; FYA16_00395 (WaaO) [QEI99758.1]
GT9 (4): FYA16_00430 (RfaF) [QEI99765.1]; FYA16_00425 (RfaC) [QEI99764.1]; FYA16_00415 [QEI99762.1]; FYA16_00370 (RfaQ) [QEI99753.1]
GT19 (1): FYA16_18245 (LpxB) [QEJ02983.1]
GT20 (1): FYA16_09130 (OtsA) [QEJ01350.1]
GT26 (1): FYA16_22250 (RffM) [QEJ03704.1]
GT28 (1): FYA16_18700 (MurG) [QEJ03070.1]
GT30 (1): FYA16_00365 [QEI99752.1]
GT35 (2): FYA16_01460 [QEI99958.1]; FYA16_01510 (MalP) [QEI99967.1]
GT51 (4): FYA16_05980 (PbpC) [QEJ00784.1]; FYA16_18415 (MrcB) [QEJ03015.1]; FYA16_02585 (MtgA) [QEJ00167.1]; FYA16_01615 (MrcA) [QEI99988.1]
GT56 (1): FYA16_22260 (RffT) [QEJ03706.1]
GT73 (1): FYA16_00410 (WaaZ) [QEI99761.1]
GT83 (1): FYA16_07285 (ArnT) [QEJ01029.1]
GT113 (1): FYA16_08410 (WbbI) [QEJ03833.1]
GT119 (2): FYA16_16050 (MrdB) [QEJ02601.1]; FYA16_18705 (FtsW) [QEJ03071.1]
GT120 (1): FYA16_22255 (WzyE) [QEJ03705.1]
GT121 (1): FYA16_00420 [QEI99763.1]
GT131 (1): FYA16_08405 (WzY) [QEJ01234.1]
GTnc (2): FYA16_16385 (NrfB) [QEJ02665.1]; FYA16_08295 (WcaC) [QEJ01214.1]
CE4+GH153 (1): FYA16_13710 (PgaB) [QEJ02177.1]
CE8 (1): FYA16_15355 [QEJ02487.1]
CE9 (1): FYA16_15860 (NagA) [QEJ02570.1]
CE11 (1): FYA16_18670 (LpxC) [QEJ03064.1]
CEnc (2): FYA16_19630 [QEJ03235.1]; FYA16_09970 (ChbG) [QEJ01507.1]
CBM5+CBM5+CBM5+CBM5+CBM5+GH18 (1): FYA16_01925 (ChiA) [QEJ00049.1]
CBM34+GH13 (1): FYA16_17255 (MalZ) [QEJ02825.1]
CBM48+GH13 (2): FYA16_01445 (GlgX) [QEI99955.1]; FYA16_01440 (GlgB) [QEI99954.1]
CBM50 (4): FYA16_04270 [QEJ00483.1]; FYA16_09330 (MepM) [QEJ01387.1]; FYA16_04890 (NlpD) [QEJ00592.1]; FYA16_05275 (KbP) [QEJ00661.1]

This is Escherichia coli O16:H48 PG20180175.